5-phospho-alpha-D-ribose 1-diphosphate biosynthesis in Aeromonas lusitana

Class: Metabolic intermediate biosynthesis. Proteins placed by automatic annotation (unreviewed entries).

Sub-pathway: 5-phospho-alpha-D-ribose 1-diphosphate from D-ribose 5-phosphate (route I)
Step 1 of 1: ribose-phosphate diphosphokinase (EC 2.7.6.1). Genes: prs (CUC44_19005, A0A2M8H4X2)
  D-ribose 5-phosphate + ATP = 5-phospho-alpha-D-ribose 1-diphosphate + AMP + H(+) [RHEA:15609]

Not placed at a step:
Member: phosphopentomutase (EC 5.4.2.7). Genes: deoB (CUC44_03510, A0A2M8HCT9)
  2-deoxy-alpha-D-ribose 1-phosphate = 2-deoxy-D-ribose 5-phosphate [RHEA:27658]
  alpha-D-ribose 1-phosphate = D-ribose 5-phosphate [RHEA:18793]
